Cofactor and Prosthetic Group Biosynthesis in Marinobacterium profundum PAMC 27536
Subsystem of EMBL GEMs Marinobacterium profundum PAMC 27536, a genome-scale metabolic model of Marinobacterium profundum PAMC 27536. It holds 123 reactions and 126 genes.
The model file names no subsystems; reactions are grouped by the subsystem or pathway that their identifiers have in BiGG, VMH, KEGG or MetaCyc, so a group may be only a fragment of its pathway.

- 4-amino-4-deoxychorismate -> 4-Aminobenzoate + H+ + Pyruvate in the cytosol. 4-aminobenzoate synthase (EC 4.1.3.38), encoded by WP_067292288.1 or WP_082708690.1.
- 4-Aminobenzoate + 6-hydroxymethyl-dihydropterin pyrophosphate -> Dihydropteroate + Diphosphate in the cytosol. Dihydropteroate synthase (EC 2.5.1.15), no gene assigned.
- ATP + Dihydropteroate + L-Glutamate -> ADP + 7,8-Dihydrofolate + H+ + Phosphate in the cytosol. Dihydrofolate synthase (EC 6.3.2.17), encoded by WP_067295159.1.
- 7,8-Dihydrofolate + H+ + Nicotinamide adenine dinucleotide phosphate - reduced <-> Nicotinamide adenine dinucleotide phosphate + 5,6,7,8-Tetrahydrofolate in the cytosol. Dihydrofolate reductase (EC 1.5.1.3), encoded by WP_067290803.1 or WP_082708401.1.
- Glyceraldehyde 3-phosphate + H+ + Pyruvate -> CO2 + 1-deoxy-D-xylulose 5-phosphate in the cytosol. 1-deoxy-D-xylulose 5-phosphate synthase (EC 2.2.1.7), encoded by WP_067286075.1.
- 1-deoxy-D-xylulose 5-phosphate + Nicotinamide adenine dinucleotide + O-Phospho-4-hydroxy-L-threonine -> CO2 + H+ + 2 H2O + Nicotinamide adenine dinucleotide - reduced + Pyridoxine 5'-phosphate + Phosphate in the cytosol. Pyridoxine 5'-phosphate synthase, encoded by WP_067288860.1 or (WP_067289521.1 and WP_067298931.1).
- O2 + Pyridoxine 5'-phosphate -> Hydrogen peroxide + Pyridoxal 5'-phosphate in the cytosol. Pyridoxine 5'-phosphate oxidase (EC 1.4.3.5), encoded by WP_067298121.1.
- D-Alanine + Pyridoxal 5'-phosphate -> Pyridoxamine 5'-phosphate + Pyruvate in the cytosol. D-alanine transaminase, encoded by WP_067286049.1.
- H2O + Pyridoxamine 5'-phosphate -> Phosphate + Pyridoxamine in the cytosol. Hypothetical enyme (EC 3.1.3.74), no gene assigned.
- H2O + O2 + Pyridoxamine 5'-phosphate -> Hydrogen peroxide + Ammonium + Pyridoxal 5'-phosphate in the cytosol. Pyridoxamine 5'-phosphate oxidase (EC 1.4.3.5), encoded by WP_067298121.1.
- L-Alanine + Pyridoxal 5'-phosphate -> Pyridoxamine 5'-phosphate + Pyruvate in the cytosol. Alanine transaminase, encoded by WP_067286049.1.
- ATP + Dehydroglycine + 1-deoxy-D-xylulose 5-phosphate + H+ + IscS with bound sulfur + Nicotinamide adenine dinucleotide phosphate - reduced -> 4-Methyl-5-(2-phosphoethyl)-thiazole + AMP + CO2 + 2 H2O + IscS sulfur acceptor protein + Nicotinamide adenine dinucleotide phosphate + Diphosphate in the cytosol. Thiazole phosphate synthesis, no gene assigned.
- 2-Methyl-4-amino-5-hydroxymethylpyrimidine diphosphate + 4-Methyl-5-(2-phosphoethyl)-thiazole + H+ -> Diphosphate + Thiamin monophosphate in the cytosol. Thiamine-phosphate diphosphorylase (EC 2.5.1.3), encoded by WP_067296957.1.
- ATP + Thiamin monophosphate -> ADP + Thiamine diphosphate in the cytosol. Thiamine-phosphate kinase (EC 2.7.4.16), encoded by WP_067286059.1 or WP_067288374.1.
- H2O + Thiamine diphosphate -> H+ + Phosphate + Thiamin monophosphate in the cytosol. Thiamin pyrophosphatase (EC 3.6.1.15), encoded by WP_067295049.1.
- L-Cysteine + IscS sulfur acceptor protein -> L-Alanine + IscS with bound sulfur in the cytosol. ISC Cysteine desulfuration, encoded by WP_067298598.1.
- [2Fe-1S] desulfurated iron-sulfur cluster + IscS with bound sulfur + IscU scaffold protein -> 4 H+ + IscS sulfur acceptor protein + IscU with bound [2Fe-2S] cluster in the cytosol. ISC [2Fe-2S] regeneration, encoded by WP_020683723.1 and WP_067298598.1.
- Flavin adenine dinucleotide reduced + 2 Fe2+ + 2 IscS with bound sulfur + IscU with bound [2Fe-2S] cluster -> Flavin adenine dinucleotide oxidized + 6 H+ + 2 IscS sulfur acceptor protein + IscU with two bound [2Fe-2S] clusters in the cytosol. ISC [2Fe-2S] Synthesis II, encoded by WP_020683723.1 and WP_067286479.1 and WP_067298598.1.
- Flavin adenine dinucleotide reduced + 2 H+ + IscU with two bound [2Fe-2S] clusters -> Flavin adenine dinucleotide oxidized + IscU with bound [4Fe-4S] cluster in the cytosol. ISC [4Fe-4S] Reduction, encoded by WP_020683723.1.
- 4 H+ + IscU with bound [4Fe-4S] cluster -> [4Fe-4S] iron-sulfur cluster + IscU scaffold protein in the cytosol. ISC [4Fe-4S] Transfer, encoded by WP_020683723.1 and WP_067298597.1.
- [4Fe-4S] iron-sulfur cluster + 2 S-Adenosyl-L-methionine + H+ + Nicotinamide adenine dinucleotide + Octanoate (protein bound) -> [2Fe-2S] iron-sulfur cluster + 2 5'-Deoxyadenosine + 2 Fe2+ + Lipoate (protein bound) + 2 L-Methionine + Nicotinamide adenine dinucleotide - reduced in the cytosol. Lipoate synthase, encoded by WP_067286251.1.
- [2Fe-2S] iron-sulfur cluster + S-Adenosyl-L-methionine + Dethiobiotin -> [2Fe-1S] desulfurated iron-sulfur cluster + Biotin + 5'-Deoxyadenosine + H+ + L-Methionine in the cytosol. Biotin synthase, encoded by WP_067298863.1.
- Dethiobiotin + 2 Sulfur <-> Biotin + Hydrogen sulfide in the cytosol. Biotin synthase (EC 2.8.1.6), no gene assigned.
- 5'-Deoxyadenosine + H2O -> 5'-deoxyribose + Adenine in the cytosol. 5'-deoxyadenosine nuclosidase, encoded by WP_067292224.1.
- Fe2+ + Protoporphyrin -> 2 H+ + Protoheme in the cytosol. Ferrochelatase (EC 4.99.1.1), encoded by WP_067294136.1.
- Farnesyl diphosphate + H2O + Protoheme -> Heme O + Diphosphate in the cytosol. Heme O synthase (EC 2.5.1.-), encoded by WP_067296851.1.
- Fe2+ + Sirohydrochlorin -> 3 H+ + Siroheme in the cytosol. Sirohydrochlorin ferrochelatase (EC 4.99.1.4), encoded by WP_067298554.1.
- 4 H+ + IscU with bound [2Fe-2S] cluster -> [2Fe-2S] iron-sulfur cluster + IscU scaffold protein in the cytosol. ISC [2Fe-2S] Transfer, encoded by WP_020683723.1 and WP_067298597.1.
- IscS with bound sulfur + MoaD Protein with bound AMP + Nicotinamide adenine dinucleotide - reduced -> AMP + IscS sulfur acceptor protein + MoaD Protein with thiocarboxylate + Nicotinamide adenine dinucleotide in the cytosol. MoaD sulfuration (nadh, assumed), encoded by WP_067290539.1 and WP_067298598.1.
- Cyclic pyranopterin monophosphate + Cu2+ + 2 MoaD Protein with thiocarboxylate -> 5 H+ + 2 MoaD Protein with carboxylate + Molybdopterin in the cytosol. Molybdopterin synthase, encoded by WP_067290539.1 and WP_067295053.1.
- ATP + H+ + MoaD Protein with carboxylate -> MoaD Protein with bound AMP + Diphosphate in the cytosol. Molybdopterin synthase sulfurylase, encoded by WP_067285984.1 or WP_067292478.1.
- ATP + H+ + Molybdopterin -> Adenylated molybdopterin + Diphosphate in the cytosol. Molybdopterin adenylyltransferase (EC 2.7.7.75), encoded by WP_067290553.1.
- Molybdenum cofactor + Adenylated molybdopterin -> AMP + Bis-molybdenum cofactor + Cu2+ in the cytosol. Bis-molybdenum cofactor synthase, encoded by WP_067290550.1.
- Bis-molybdenum cofactor + GTP + H+ -> Bis-molybdopterin mono-guanine dinucleotide + Diphosphate in the cytosol. Bis-molybdopterin guanine dinucleotide synthase (single GDP), encoded by WP_067298697.1.
- Bis-molybdopterin mono-guanine dinucleotide + GTP + H+ -> Bis-molybdopterin guanine dinucleotide + Diphosphate in the cytosol. Bis-molybdopterin guanine dinucleotide synthase, encoded by WP_067298697.1.
- 2 H+ + Molybdate + Adenylated molybdopterin -> AMP + Cu2+ + H2O + Molybdenum cofactor in the cytosol. Molybdenum cofactor synthase, encoded by WP_067290550.1.
- 2-Demethylmenaquinol 8 + S-Adenosyl-L-methionine -> S-Adenosyl-L-homocysteine + H+ + Menaquinol 8 in the cytosol. S-adenosylmethione:2-demthylmenaquinole methyltransferase (menaquinone 8) (EC 2.1.1.163), encoded by WP_067291901.1.
- 5-amino-1-(5-phospho-D-ribosyl)imidazole + H2O + Nicotinamide adenine dinucleotide -> 4-Amino-2-methyl-5-phosphomethylpyrimidine + 2 Formate + 3 H+ + Nicotinamide adenine dinucleotide - reduced in the cytosol. 4-amino-2-methyl-5-phosphomethylpyrimidine synthetase, encoded by WP_067293126.1.
- 4-Amino-2-methyl-5-phosphomethylpyrimidine + ATP -> 2-Methyl-4-amino-5-hydroxymethylpyrimidine diphosphate + ADP in the cytosol. Phosphomethylpyrimidine kinase (EC 2.7.4.7), encoded by WP_067293108.1 or WP_067296957.1.
- 2-Methyl-4-amino-5-hydroxymethylpyrimidine diphosphate + H2O -> 4-Amino-2-methyl-5-phosphomethylpyrimidine + H+ + Phosphate in the cytosol. 2-Methyl-4-amino-5-hydroxymethylpyrimidine diphosphatase, encoded by WP_067295049.1.
- L-Aspartate + H+ -> Beta-Alanine + CO2 in the cytosol. Aspartate 1-decarboxylase (EC 4.1.1.15), encoded by WP_067293662.1.
- Beta-Alanine + ATP + (R)-Pantoate -> AMP + H+ + (R)-Pantothenate + Diphosphate in the cytosol. Pantothenate synthase (EC 6.3.2.1), encoded by WP_067296889.1.
- ATP + (R)-Pantothenate -> D-4'-Phosphopantothenate + ADP + H+ in the cytosol. Pantothenate kinase (EC 2.7.1.33), encoded by WP_067290797.1.
- L-Aspartate + O2 -> H+ + Hydrogen peroxide + Iminoaspartate in the cytosol. L-aspartate oxidase (EC 1.4.3.16), encoded by WP_067289494.1.
- Dihydroxyacetone phosphate + Iminoaspartate -> 2 H2O + Phosphate + Quinolinate in the cytosol. Quinolinate synthase (EC 2.5.1.72), encoded by WP_067296415.1.
- 2 H+ + 5-Phospho-alpha-D-ribose 1-diphosphate + Quinolinate -> CO2 + Nicotinate D-ribonucleotide + Diphosphate in the cytosol. Nicotinate-nucleotide diphosphorylase (carboxylating) (EC 2.4.2.19), encoded by WP_067298754.1.
- L-Cysteine + Dethiobiotin -> L-Alanine + Biotin + 2 H+ in the cytosol. Biotin synthase (ala-L producing), encoded by WP_067298863.1.
- S-Adenosyl-L-methionine + Dethiobiotin + Sulfur -> Biotin + 5'-Deoxyadenosine + H+ + L-Methionine in the cytosol. Biotin synthase (EC 2.8.1.6), encoded by WP_067298863.1.
- Chorismate -> 4-Hydroxybenzoate + Pyruvate in the cytosol. Chorismate pyruvate lyase (EC 4.1.3.40), encoded by WP_067289479.1.
- 4-Hydroxybenzoate + All-trans-Octaprenyl diphosphate -> 3-Octaprenyl-4-hydroxybenzoate + Diphosphate in the cytosol. Hydroxybenzoate octaprenyltransferase (EC 2.5.1.39), encoded by WP_067289384.1.
- 3-Octaprenyl-4-hydroxybenzoate + H+ -> 2-Octaprenylphenol + CO2 in the cytosol. Octaprenyl-hydroxybenzoate decarboxylase (EC 4.1.1.98), encoded by WP_067286968.1 or WP_067287005.1 or WP_067290919.1 or (WP_067286968.1 and WP_067290919.1).
- 2-Octaprenylphenol + 0.5 O2 -> 2-Octaprenyl-6-hydroxyphenol in the cytosol. 2-Octaprenylphenol hydroxylase, encoded by WP_067299066.1.
- GTP + H2O -> Cyclic pyranopterin monophosphate + Diphosphate in the cytosol. Cyclic pyranopterin monophosphate synthase (EC 4.1.99.18), encoded by WP_067290543.1 and WP_067295480.1.
- D-Ribulose 5-phosphate -> 3,4-dihydroxy-2-butanone 4-phosphate + Formate + H+ in the cytosol. 3,4-Dihydroxy-2-butanone-4-phosphate synthase (EC 4.1.99.12), encoded by WP_067286056.1.
- 4-(1-D-Ribitylamino)-5-aminouracil + 3,4-dihydroxy-2-butanone 4-phosphate -> 6,7-Dimethyl-8-(1-D-ribityl)lumazine + 2 H2O + Phosphate in the cytosol. Riboflavin synthase (EC 2.5.1.78), encoded by WP_067286277.1 or WP_067292797.1.
- 2 6,7-Dimethyl-8-(1-D-ribityl)lumazine -> 4-(1-D-Ribitylamino)-5-aminouracil + Riboflavin in the cytosol. Riboflavin synthase (EC 2.5.1.9), encoded by WP_067286054.1 or WP_067291553.1.
- H+ + Nicotinamide adenine dinucleotide - reduced + Riboflavin -> Nicotinamide adenine dinucleotide + Reduced riboflavin in the cytosol. Flavin reductase (NAD) (EC 1.5.1.41), encoded by WP_082708609.1.
- ATP + Riboflavin -> ADP + FMN + H+ in the cytosol. Riboflavin kinase (EC 2.7.1.26), encoded by WP_067296164.1 or WP_067296761.1.
- ATP + FMN + H+ -> Flavin adenine dinucleotide oxidized + Diphosphate in the cytosol. FMN adenylyltransferase (EC 2.7.7.2), encoded by WP_067296761.1.
- FMN + H+ + Nicotinamide adenine dinucleotide - reduced -> Reduced FMN + Nicotinamide adenine dinucleotide in the cytosol. FMN reductase (EC 1.5.1.42), encoded by WP_067287275.1 or WP_082708609.1.
- FMN + H+ + Nicotinamide adenine dinucleotide phosphate - reduced -> Reduced FMN + Nicotinamide adenine dinucleotide phosphate in the cytosol. FMN reductase (EC 1.5.1.39), encoded by WP_082708609.1.
- D-Erythrose 4-phosphate + H2O + Nicotinamide adenine dinucleotide <-> 4-Phospho-D-erythronate + 2 H+ + Nicotinamide adenine dinucleotide - reduced in the cytosol. Erythrose 4-phosphate dehydrogenase (EC 1.2.1.72), encoded by WP_067286394.1 or WP_067297971.1.
- 4-Phospho-D-erythronate + Nicotinamide adenine dinucleotide <-> H+ + Nicotinamide adenine dinucleotide - reduced + 2-Oxo-3-hydroxy-4-phosphobutanoate in the cytosol. Erythronate 4-phosphate (4per) dehydrogenase (EC 1.1.1.290), encoded by WP_082709110.1.
- L-Glutamate + 2-Oxo-3-hydroxy-4-phosphobutanoate <-> 2-Oxoglutarate + O-Phospho-4-hydroxy-L-threonine in the cytosol. O-Phospho-4-hydroxy-L-threonine:2-oxoglutarate aminotransferase (EC 2.6.1.52), encoded by WP_067298812.1.
- H2O + O-Phospho-4-hydroxy-L-threonine -> 4-Hydroxy-L-threonine + Phosphate in the cytosol. 4-Hydroxy-L-threonine synthase (EC 4.2.3.1), encoded by WP_067286216.1.
- 4-Hydroxy-L-threonine + ATP -> ADP + H+ + O-Phospho-4-hydroxy-L-threonine in the cytosol. 4-Hydroxy-L-threonine kinase (EC 2.7.1), no gene assigned.
- Flavin adenine dinucleotide oxidized + H+ + Nicotinamide adenine dinucleotide - reduced -> Flavin adenine dinucleotide reduced + Nicotinamide adenine dinucleotide in the cytosol. FAD reductase (EC 1.5.1.45), encoded by WP_082708609.1.
- Flavin adenine dinucleotide reduced + 2 Fe3+ -> Flavin adenine dinucleotide oxidized + 2 Fe2+ + 2 H+ in the cytosol. Fe(III) reduction, encoded by WP_082708609.1.
- ATP + L-Cysteine + L-Glutamate -> ADP + Gamma-L-Glutamyl-L-cysteine + H+ + Phosphate in the cytosol. Gamma-glutamylcysteine synthetase (EC 6.3.2.2), encoded by WP_067290998.1.
- ATP + Gamma-L-Glutamyl-L-cysteine + Glycine -> ADP + Reduced glutathione + H+ + Phosphate in the cytosol. Glutathione synthetase (EC 6.3.2.3), encoded by WP_067286412.1 or WP_067295618.1.
- Formaldehyde + Reduced glutathione <-> Hydroxymethylglutathione in the cytosol. Formaldehyde glutathione ligase (spontaneous) (EC 4.4.1.22), spontaneous (no gene).
- Hydroxymethylglutathione + Nicotinamide adenine dinucleotide <-> S-Formylglutathione + H+ + Nicotinamide adenine dinucleotide - reduced in the cytosol. Formaldehyde dehydrogenase (EC 1.1.1, 1.1.1.284), encoded by WP_067296057.1 or WP_067298352.1.
- S-Formylglutathione + H2O -> Formate + Reduced glutathione + H+ in the cytosol. S-Formylglutathione hydralase (EC 3.1.2.12), encoded by WP_067296056.1 or WP_067298351.1.
- Oxidized glutathione + H+ + Nicotinamide adenine dinucleotide phosphate - reduced <-> 2 Reduced glutathione + Nicotinamide adenine dinucleotide phosphate in the cytosol. Glutathione oxidoreductase (EC 1.8.1.7), encoded by WP_067296487.1.
- Reduced glutathione + H2O -> Cys-Gly + L-Glutamate in the periplasm. Glutathione hydralase (periplasmic) (EC 3.4.19, 3.4.19.13), encoded by WP_067295911.1.
- GTP + H2O -> 2-Amino-4-hydroxy-6-(erythro-1,2,3-trihydroxypropyl)dihydropteridine triphosphate + Formate + H+ in the cytosol. GTP cyclohydrolase I (EC 3.5.4.16), encoded by WP_067288162.1 or WP_067289725.1 or WP_067294240.1.
- 2-Amino-4-hydroxy-6-(erythro-1,2,3-trihydroxypropyl)dihydropteridine triphosphate + H2O -> Dihydroneopterin monophosphate + H+ + Diphosphate in the cytosol. Dihydroneopterin triphosphate pyrophosphatase (EC 3.6.1.67), encoded by WP_067289610.1 or WP_067290825.1 or WP_067298688.1 or WP_067298761.1.
- Dihydroneopterin monophosphate + H2O -> Dihydroneopterin + Phosphate in the cytosol. Dihydroneopterin monophosphate dephosphorylase (EC 3.6.1.-), encoded by WP_067289610.1 or WP_067290825.1 or WP_067298688.1.
- Dihydroneopterin <-> 6-hydroxymethyl dihydropterin + Glycolaldehyde in the cytosol. Dihydroneopterin aldolase reversible (EC 4.1.2.25), encoded by WP_067298942.1.
- 6-hydroxymethyl dihydropterin + ATP -> 6-hydroxymethyl-dihydropterin pyrophosphate + AMP + H+ in the cytosol. 6-hydroxymethyl-dihydropterin pyrophosphokinase (EC 2.7.6.3), encoded by WP_067296895.1 or WP_067298940.1.
- GTP + 3 H2O -> 2,5-Diamino-6-(ribosylamino)-4-(3H)-pyrimidinone 5'-phosphate + Formate + 2 H+ + Diphosphate in the cytosol. GTP cyclohydrolase II (25drapp) (EC 3.5.4.25), encoded by WP_067286072.1.
- 2,5-Diamino-6-(ribosylamino)-4-(3H)-pyrimidinone 5'-phosphate + H+ + H2O -> 5-Amino-6-(5'-phosphoribosylamino)uracil + Ammonium in the cytosol. Diaminohydroxyphosphoribosylaminopryrimidine deaminase (25drapp) (EC 3.5.4.26), encoded by WP_067286052.1.
- 5-Amino-6-(5'-phosphoribosylamino)uracil + H+ + Nicotinamide adenine dinucleotide phosphate - reduced -> 5-Amino-6-(5'-phosphoribitylamino)uracil + Nicotinamide adenine dinucleotide phosphate in the cytosol. 5-amino-6-(5-phosphoribosylamino)uracil reductase (EC 1.1.1.193), encoded by WP_067286052.1.
- 5-Amino-6-(5'-phosphoribitylamino)uracil + H2O -> 4-(1-D-Ribitylamino)-5-aminouracil + Phosphate in the cytosol. Pyrimidine phosphatase (EC 3.1.3.-), encoded by WP_067293269.1.
- ATP + GTP -> AMP + Guanosine 3'-diphosphate 5'-triphosphate + H+ in the cytosol. GTP diphosphokinase (EC 2.7.6.5), encoded by WP_067289530.1.
- Guanosine 3'-diphosphate 5'-triphosphate + H2O -> H+ + Phosphate + Guanosine 3',5'-bis(diphosphate) in the cytosol. Guanosine-5'-triphosphate,3'-diphosphate diphosphatase (EC 3.6.1.40), encoded by WP_067290925.1.
- H2O + Guanosine 3',5'-bis(diphosphate) -> GDP + Diphosphate in the cytosol. Guanosine-3',5'-bis(diphosphate) 3'-diphosphatase (EC 3.1.7.2), encoded by WP_067297289.1.
- 4-Methyl-5-(2-hydroxyethyl)-thiazole + ATP -> 4-Methyl-5-(2-phosphoethyl)-thiazole + ADP + H+ in the cytosol. Hydroxyethylthiazole kinase (EC 2.7.1.50), no gene assigned.
- 4-Amino-5-hydroxymethyl-2-methylpyrimidine + ATP -> 4-Amino-2-methyl-5-phosphomethylpyrimidine + ADP + H+ in the cytosol. Hydroxymethylpyrimidine kinase (ATP) (EC 2.7.1.49), encoded by WP_067289373.1 or WP_067293108.1 or WP_067296957.1.
- Isopentenyl diphosphate <-> Dimethylallyl diphosphate in the cytosol. Isopentenyl-diphosphate D-isomerase (EC 5.3.3.2), encoded by WP_067298588.1.
- Dimethylallyl diphosphate + Isopentenyl diphosphate -> Geranyl diphosphate + Diphosphate in the cytosol. Dimethylallyltranstransferase (EC 2.5.1.1), encoded by WP_067286077.1.
- Geranyl diphosphate + Isopentenyl diphosphate -> Farnesyl diphosphate + Diphosphate in the cytosol. Geranyltranstransferase (EC 2.5.1.10), encoded by WP_067286077.1.
- Farnesyl diphosphate + 5 Isopentenyl diphosphate -> All-trans-Octaprenyl diphosphate + 5 Diphosphate in the cytosol. Octaprenyl pyrophosphate synthase (EC 2.5.1.90), encoded by WP_067290524.1.
- 1,4-Dihydroxy-2-naphthoate + All-trans-Octaprenyl diphosphate -> 2-Demethylmenaquinone 8 + CO2 + H+ + Diphosphate in the cytosol. 1,4-dihydroxy-2-naphthoate octaprenyltransferase, no gene assigned.
- 2-Demethylmenaquinone 8 + S-Adenosyl-L-methionine -> S-Adenosyl-L-homocysteine + H+ + Menaquinone 8 in the cytosol. S-adenosylmethione:2-demethylmenaquinone methyltransferase, encoded by WP_067291901.1 or WP_067292323.1 or WP_067298256.1.
- Farnesyl diphosphate + 8 Isopentenyl diphosphate -> 8 Diphosphate + Undecaprenyl diphosphate in the cytosol. Undecaprenyl diphosphate synthase (EC 2.5.1, 2.5.1.31, 2.5.1.), encoded by WP_067292928.1.
- H+ + Octanoyl-ACP (n-C8:0ACP) -> Acyl carrier protein + Octanoate (protein bound) in the cytosol. Lipoyl(octanoyl) transferase, encoded by WP_067286305.1.
- 3-Methyl-2-oxobutanoate + H2O + 5,10-Methylenetetrahydrofolate -> 2-Dehydropantoate + 5,6,7,8-Tetrahydrofolate in the cytosol. 3-methyl-2-oxobutanoate hydroxymethyltransferase (EC 2.1.2.11), encoded by WP_067296892.1.
- 2-Dehydropantoate + H+ + Nicotinamide adenine dinucleotide phosphate - reduced -> Nicotinamide adenine dinucleotide phosphate + (R)-Pantoate in the cytosol. 2-dehydropantoate 2-reductase (EC 1.1.1.169), encoded by WP_067294774.1 or WP_067298634.1.
- H2O + Nicotinamide adenine dinucleotide -> AMP + 2 H+ + NMN in the cytosol. NAD diphosphatase (EC 3.6.1.9), encoded by WP_067287502.1 or WP_067294873.1.
- ATP + Nicotinamide adenine dinucleotide -> ADP + H+ + Nicotinamide adenine dinucleotide phosphate in the cytosol. NAD kinase (EC 2.7.1.23), encoded by WP_067292830.1.
- ATP + Deamino-NAD+ + Ammonium -> AMP + H+ + Nicotinamide adenine dinucleotide + Diphosphate in the cytosol. NAD synthase (nh3) (EC 6.3.1.5), encoded by WP_082708979.1.
- H2O + Nicotinamide -> Nicotinate + Ammonium in the cytosol. Nicotinamidase (EC 3.5.1.19), encoded by WP_067291428.1 or WP_067298960.1.
- O-Succinylbenzoyl-CoA -> Coenzyme A + 1,4-Dihydroxy-2-naphthoate in the cytosol. Naphthoate synthase (EC 4.1.3.36), encoded by WP_067298356.1.
- N-((R)-4-Phosphopantothenoyl)-L-cysteine + H+ -> CO2 + Pantetheine 4'-phosphate in the cytosol. Phosphopantothenoylcysteine decarboxylase (EC 4.1.1.36), encoded by WP_067293066.1.
- ATP + H+ + Pantetheine 4'-phosphate -> Dephospho-CoA + Diphosphate in the cytosol. Pantetheine-phosphate adenylyltransferase (EC 2.7.7.3), encoded by WP_067288991.1.
- ATP + Dephospho-CoA -> ADP + Coenzyme A + H+ in the cytosol. Dephospho-CoA kinase (EC 2.7.1.24), encoded by WP_067298759.1.
- ATP + Pyridoxal -> ADP + H+ + Pyridoxal 5'-phosphate in the cytosol. Pyridoxal kinase (EC 2.7.1.35), no gene assigned.
- ATP + N Ribosylnicotinamide C11H15N2O5 -> ADP + H+ + NMN in the cytosol. Ribosylnicotinamide kinase (EC 2.7.1.22), encoded by WP_067297243.1.
- ATP + Thiamin -> ADP + H+ + Thiamin monophosphate in the cytosol. Thiamine kinase (EC 2.7.1.89), encoded by WP_067295420.1.
- S-Adenosyl-L-methionine + Nicotinamide adenine dinucleotide phosphate - reduced + L-Tyrosine -> P-Cresol + 5'-Deoxyadenosine + Dehydroglycine + H+ + L-Methionine + Nicotinamide adenine dinucleotide phosphate in the cytosol. Tyrosine lyase (EC 4.1.99.19), encoded by WP_067288969.1.
- Coproporphyrinogen III + 2 H+ + O2 -> 2 CO2 + 2 H2O + Protoporphyrinogen IX in the cytosol. Coproporphyrinogen oxidase (O2 required) (EC 1.3.3.3), encoded by WP_067289134.1.
- 1.5 O2 + Protoporphyrinogen IX -> 3 H2O + Protoporphyrin in the cytosol. Protoporphyrinogen oxidase (aerobic) (EC 1.3.3.4), encoded by WP_067285820.1 or WP_067291924.1 or WP_082708370.1.
- 2 S-Adenosyl-L-methionine + Coproporphyrinogen III -> 2 CO2 + 2 5'-Deoxyadenosine + 2 L-Methionine + Protoporphyrinogen IX in the cytosol. Oxygen Independent coproporphyrinogen-III oxidase (EC 1.3.99.22), encoded by WP_067286461.1.
- L-Glutamate 1-semialdehyde <-> 5-Amino-4-oxopentanoate in the cytosol. Glutamate-1-semialdehyde aminotransferase (EC 5.4.3.8), encoded by WP_067296953.1.
- 2 5-Amino-4-oxopentanoate -> H+ + 2 H2O + Porphobilinogen in the cytosol. Porphobilinogen synthase (EC 4.2.1.24), encoded by WP_067286774.1.
- H2O + 4 Porphobilinogen -> Hydroxymethylbilane + 4 Ammonium in the cytosol. Hydroxymethylbilane synthase (EC 4.3.1.8), encoded by WP_067290866.1.
- Hydroxymethylbilane -> H2O + Uroporphyrinogen III in the cytosol. Uroporphyrinogen-III synthase (EC 4.2.1.75), encoded by WP_067290870.1.
- 2 S-Adenosyl-L-methionine + Uroporphyrinogen III -> 2 S-Adenosyl-L-homocysteine + Dihydrosirohydrochlorin + H+ in the cytosol. Uroporphyrinogen methyltransferase (EC 2.1.1.107), encoded by WP_067290875.1 or WP_067298554.1.
- Dihydrosirohydrochlorin + Nicotinamide adenine dinucleotide -> H+ + Nicotinamide adenine dinucleotide - reduced + Sirohydrochlorin in the cytosol. Sirohydrochlorin dehydrogenase (NAD) (EC 1.3.1.76), encoded by WP_067298554.1.
- 4 H+ + Uroporphyrinogen III -> 4 CO2 + Coproporphyrinogen III in the cytosol. Uroporphyrinogen decarboxylase (uroporphyrinogen III) (EC 4.1.1.37), encoded by WP_067286039.1.
- L-Glutamyl-tRNA(Glu) + H+ + Nicotinamide adenine dinucleotide phosphate - reduced -> L-Glutamate 1-semialdehyde + Nicotinamide adenine dinucleotide phosphate + TRNA (Glu) in the cytosol. Glutamyl-tRNA reductase (EC 1.2.1.70), encoded by WP_067285998.1.
- ATP + L-Glutamate + TRNA (Glu) -> AMP + L-Glutamyl-tRNA(Glu) + Diphosphate in the cytosol. Glutamyl-tRNA synthetase (EC 6.1.1.24), encoded by WP_067296912.1 or WP_067298397.1.